Target: Atp2b2
Organism: Rattus norvegicus (translated from human by orthology)
Identifier: P11506
Protein name: Plasma membrane calcium-transporting ATPase 2

Regulation collected from pathway and interaction resources:
1. Dlg1 acts on Atp2b2 [HPRD, PDZBase, SPIKE; PMID 11274188, 17145710]
2. Nherf2 acts on Atp2b2 [HPRD, LMPID, PDZBase, SPIKE; PMID 11786550, 17145710]
3. Dlg2 acts on Atp2b2 [HPRD, PDZBase, SPIKE; PMID 11274188]
4. Dlg4 (MAGUK scaffold protein DLG4) acts on Atp2b2 [HPRD, PDZBase; PMID 11274188]
5. Prkca acts on Atp2b2 [HPRD, PhosphoPoint, PhosphoSite, iPTMnet; PMID 1827443]
6. A0A0G2JSI8 regulates transcription of Atp2b2 [HTRIdb; PMID 20610535]
7. Transcription factors without a cited paper, each regulates transcription of Atp2b2: Esr1 [HOCOMOCO, JASPAR, KEGG, PAZAR, DoRothEA confidence A]
8. Phosphorylation at Thr1094 by Prkca [KEA; PMID 1827443]
9. Phosphorylation at Thr1139 by Prkca [HPRD, KEA, PhosphoSite; PMID 1827443]